Cholesterol metabolism in Lachnospiraceae nov ERR2221181
Subsystem of AGORA2 Lachnospiraceae nov ERR2221181, a genome-scale metabolic model of Lachnospiraceae nov ERR2221181, version 2.01. It holds 4 reactions and 3 genes.
Reactions are grouped by the subsystem they have in other AGORA2 strains.

reaction | equation | compartment | EC | gene rule | PMID
DMATT: Dimethylallyltranstransferase | Dimethylallyl diphosphate + Isopentenyl diphosphate -> Geranyl diphosphate + Diphosphate | cytoplasm | 2.5.1.1 | unknown gene and ERR2221181.contigs.RAST.CDS.848 and unknown genes | -
GRTT: Geranyltranstransferase | Geranyl diphosphate + Isopentenyl diphosphate -> Farnesyl diphosphate + Diphosphate | cytoplasm | 2.5.1.10 | ERR2221181.contigs.RAST.CDS.848 and unknown genes | -
FRTT: Farnesyltranstransferase | Farnesyl diphosphate + Isopentenyl diphosphate -> 2-trans,6-trans,10-trans-geranylgeranyl diphosphate(3-) + Diphosphate | cytoplasm | 2.5.1.29 | ERR2221181.contigs.RAST.CDS.958 | -
FT: Farnesyltranstransferase (Trans, Trans, Cis-Geranylgeranyl Diphosphate-Generating) | Farnesyl diphosphate + Isopentenyl diphosphate -> Diphosphate + trans,trans,cis-Geranylgeranyl diphosphate | cytoplasm | 2.5.1.- | ERR2221181.contigs.RAST.CDS.367 | -

Genes: ERR2221181.contigs.RAST.CDS.848, ERR2221181.contigs.RAST.CDS.958, ERR2221181.contigs.RAST.CDS.367